Organism: Sorghum bicolor
Source: SorghumBicolorCyc table of 20230103 (computationally predicted pathway/genome database)

Steps:
1. guanosine + H2O => D-ribofuranose + guanine (EC 3.2.2.1)
   enzyme: purine nucleosidase, encoded by Sobic.002G134400
2. guanine + 5-phospho-α-D-ribose 1-diphosphate => GMP + diphosphate (EC 2.4.2.8)
   no enzyme is linked to this step in the database

Genes (1): Sobic.002G134400

The pathway described above is: guanine and guanosine salvage II

Identifier: PWY-6599
Pathway class: Guanine and Guanosine Salvage
Evidence in the reference record: computational

Summary (from the reference record of this pathway):
Many organisms can synthesize guanosine nucleotides de novo. In that route GMP (GMP) is synthesized via inosine-5'-phosphate (IMP) and xanthosine-5-phosphate (XMP), which is converted to GMP by the action of GMP synthetase, an enzyme that can use either glutamine or ammonia as substrate (see guanosine nucleotides de novo biosynthesis). Note that the free base guanine or the ribonucleoside guanosine are not produced via the de novo pathway. Many organisms also use salvage enzymes to obtain purine bases and nucleosides and convert them to the corresponding nucleotides. The pathway described here is used by both prokaryotic and eukaryotic organisms for this purpose. For example, all parasitic protozoa (e.g. Plasmodium, Toxoplasma, Leishmania, Trypanosoma) lack the ability to synthesize purine nucleotides de novoand use this salvage pathway to convert purine bases and nucleosides obtained from their hosts to the corresponding nucleotides [PMID 3920982, 6316234]. After their uptake by specific transporters [PMID 7443300, 10743614] the purine nucleosides are first hydrolyzed to ribose and a base by nucleoside hydrolases. The bases are then converted to the concomitant nucleotides by xanthine-guanine phosphoribosyltransferase, which utilizes 5-phospho-α-D-ribose 1-diphosphate to convert the free base to the mononucleotide GMP. Nucleoside hydrolases from parasites are attractive drug targets against parasitic protozoa since no such activity has been reported thus far in mammalian cells [PMID 6396514]. The pathway has also been described in green plants. Other routes from guanosine to GMP are described in guanine and guanosine salvage I and guanine and guanosine salvage III.
